Mismatch repair - Citrobacter rodentium
KEGG pathway cro03430
Organism: Citrobacter rodentium (Prokaryotes > Bacteria > Enterobacteria > Citrobacter)
Derived from the reference map by orthology, which does not show that the pathway is active here.
Class: Genetic Information Processing > Replication and repair

DNA mismatch repair (MMR) is a highly conserved biological pathway that plays a key role in maintaining genomic stability. MMR corrects DNA mismatches generated during DNA replication, thereby preventing mutations from becoming permanent in dividing cells. MMR also suppresses homologous recombination and was recently shown to play a role in DNA damage signaling. Defects in MMR are associated with genome-wide instability, predisposition to certain types of cancer including HNPCC, resistance to certain chemotherapeutic agents, and abnormalities in meiosis and sterility in mammalian systems. The Escherichia coli MMR pathway has been extensively studied and is well characterized. In E. coli, the mismatch-activated MutS-MutL-ATP complex licenses MutH to incise the nearest unmethylated GATC sequence. UvrD and an exonuclease generate a gap. This gap is filled by pol III and DNA ligase. The GATC sites are then methylated by Dam. Several human MMR proteins have been identified based on their homology to E. coli MMR proteins. These include human homologs of MutS and MutL. Although E. coli MutS and MutL proteins are homodimers, human MutS and MutL homologs are heterodimers. The role of hemimethylated dGATC sites as a signal for strand discrimination is not conserved from E. coli to human. Human MMR is presumed to be nick-directed in vivo, and is thought to discriminate daughter and template strands using a strand-specific nick.

Genes:
mutS (ROD_30741): DNA mismatch repair protein [K03555]
mutL (ROD_32301): DNA mismatch repair protein [K03572]
mutH (ROD_28741): DNA mismatch repair protein [K03573]
uvrD (ROD_39381): DNA helicase II [K03657; EC 5.6.2.4]
sbcB (ROD_21501): exodeoxyribonuclease I [K01141; EC 3.1.11.1]
xseA (ROD_24501): exodeoxyribonuclease 7 large subunit [K03601; EC 3.1.11.6]
xseB (ROD_04711): exodeoxyribonuclease 7 small subunit [K03602; EC 3.1.11.6]
exoX (ROD_18831): exodeoxyribonuclease X [K10857; EC 3.1.11.-]
recJ (ROD_49411): single-stranded DNA-specific exonuclease [K07462; EC 3.1.-.-]
ssb (ROD_36301): single-stranded binding protein [K03111]
dnaE (ROD_01871): DNA polymerase III alpha subunit [K02337; EC 2.7.7.7]
dnaN (ROD_40261): DNA polymerase III beta-subunit [K02338; EC 2.7.7.7]
dnaX (ROD_05281): DNA polymerase III subunits gamma and tau [K02343; EC 2.7.7.7]
holA (ROD_06601): DNA polymerase III, delta subunit [K02340; EC 2.7.7.7]
holB (ROD_11611): DNA polymerase III, delta subunit [K02341; EC 2.7.7.7]
dnaQ (ROD_02201): DNA polymerase III epsilon subunit [K02342; EC 2.7.7.7]
ROD_18811: DNA polymerase III, theta subunit [K02345; EC 2.7.7.7]
holC (ROD_33251): DNA polymerase III, chi subunit [K02339; EC 2.7.7.7]
holD (ROD_48731): DNA polymerase III, psi subunit [K02344; EC 2.7.7.7]
ligA (ROD_23701): DNA ligase [K01972; EC 6.5.1.2]
ROD_41691: putative DNA ligase [K01972; EC 6.5.1.2]
dam (ROD_09331): putative prophage DNA adenine methylase [K06223; EC 2.1.1.72]
dam (ROD_26331): putative prophage DNA adenine methylase [K06223; EC 2.1.1.72]
dam (ROD_44361): DNA adenine methylase [K06223; EC 2.1.1.72]
